Folate transport and metabolism - Paracoccus sp. Arc7-R13
KEGG pathway parr04981
Organism: Paracoccus sp. Arc7-R13 (Prokaryotes > Bacteria > Alphaproteobacteria > Paracoccus)
Projected from a reference pathway through KEGG orthologs, so not all of it need apply to this organism.
Class: Organismal Systems > Digestive system

[Genes]
EOJ32_08750: 5-formyltetrahydrofolate cyclo-ligase [K01934; EC 6.3.3.2]
EOJ32_10750: serine hydroxymethyltransferase [K00600; EC 2.1.2.1]
bmt (EOJ32_04825): betaine--homocysteine S-methyltransferase [K00548; EC 2.1.1.13]
EOJ32_11495: 5-methyltetrahydrofolate--homocysteine methyltransferase [K00548; EC 2.1.1.13]
EOJ32_11500: methionine synthase [K00548; EC 2.1.1.13]
